Phospholipid metabolism in Metallosphaera sedula

Class: Lipid metabolism. Proteins placed by automatic annotation (unreviewed entries).

Member: archaetidylinositol phosphate synthase (EC 2.7.8.39). Genes: DFR88_08620 (A0A4D8S072)
  CDP-2,3-bis-O-(phytanyl)-sn-glycerol + 1D-myo-inositol 3-phosphate = saturated 1-archaetidyl-1D-myo-inositol 3-phosphate + CMP + H(+) [RHEA:36823]
